Tricarboxylic acid cycle in Salinisphaera japonica YTM-1

Class: Carbohydrate metabolism. Proteins placed by automatic annotation (unreviewed entries).

Sub-pathway: isocitrate from oxaloacetate
Step 1 of 2: citrate synthase (unknown stereospecificity) (EC 2.3.3.16); citrate (Si)-synthase (EC 2.3.3.1). Genes: gltA (SAJA_08830, A0A423PQR9)
  oxaloacetate + acetyl-CoA + H2O = citrate + CoA + H(+) [RHEA:16845]
Step 1 of 2: citrate synthase (unknown stereospecificity) (EC 2.3.3.16); citrate (Si)-synthase (EC 2.3.3.1); 2-methylcitrate synthase (EC 2.3.3.5). Genes: SAJA_12180 (A0A423PJS5)
  oxaloacetate + acetyl-CoA + H2O = citrate + CoA + H(+) [RHEA:16845]
  propanoyl-CoA + oxaloacetate + H2O = (2S,3S)-2-methylcitrate + CoA + H(+) [RHEA:23780]
Step 2 of 2: aconitate hydratase (EC 4.2.1.3). Genes: SAJA_00080 (A0A423Q216)
  citrate = D-threo-isocitrate [RHEA:10336]

Sub-pathway: succinate from succinyl-CoA (ligase route)
Step 1 of 1: succinate--CoA ligase (ADP-forming) (EC 6.2.1.5); succinate--CoA ligase (GDP-forming) (EC 6.2.1.4). Genes: sucD (SAJA_08175, A0A423PR00), sucC (SAJA_08170, A0A423PR11)
  succinate + ATP + CoA = succinyl-CoA + ADP + phosphate [RHEA:17661]
  GTP + succinate + CoA = succinyl-CoA + GDP + phosphate [RHEA:22120]

Sub-pathway: fumarate from succinate (eukaryal route)
Step 1 of 1: succinate dehydrogenase (EC 1.3.5.1). Genes: SAJA_00610 (A0A423Q2C0)
  a quinone + succinate = fumarate + a quinol [RHEA:40523]

Sub-pathway: (S)-malate from fumarate
Step 1 of 1: fumarate hydratase (EC 4.2.1.2). Genes: fumC (SAJA_10840, A0A423PLS3)
  (S)-malate = fumarate + H2O [RHEA:12460]

Not placed at a step:
Other members. Genes: SAJA_00615 (A0A423Q2F0)
